Osmoregulated periplasmic glucan (OPG) biosynthesis in Roseiarcus fermentans

Class: Glycan metabolism. Proteins placed by automatic annotation (unreviewed entries).

Other members. Genes: DFR50_15030 (A0A366EJU8), DFR50_13658 (A0A366ERY3), DFR50_104201 (A0A366FQU7)
